Organism: Luteococcus japonicus LSP_Lj1. Proteins placed by automatic annotation (unreviewed entries).

Sub-pathway: glycine from L-threonine
Step 1 of 2: L-threonine 3-dehydrogenase (EC 1.1.1.103). Genes: tdh (FM114_00155, A0A1R4I753)
  L-threonine + NAD(+) = (2S)-2-amino-3-oxobutanoate + NADH + H(+) [RHEA:13161]
Step 2 of 2: glycine C-acetyltransferase (EC 2.3.1.29). Genes: kbl (FM114_00150, A0A1R4I6P3)
  glycine + acetyl-CoA = (2S)-2-amino-3-oxobutanoate + CoA [RHEA:20736]

Pathway: L-threonine degradation via oxydo-reductase pathway (amino-acid degradation) in Luteococcus japonicus LSP_Lj1.
